Pathway: Pyruvate metabolism - Varroa jacobsoni
KEGG pathway vja00620
Organism: Varroa jacobsoni (Eukaryotes > Animals > other Arthropods > Chelicerates)
Genes are placed on KEGG's reference pathway by orthology. The organism may not use every step.
Class: Metabolism > Carbohydrate metabolism

[Pyruvate oxidation, pyruvate => acetyl-CoA (module M00307, complete in this genome)]
1) Pyruvate + Thiamin diphosphate => 2-(alpha-Hydroxyethyl)thiamine diphosphate. Pyruvate + Thiamin diphosphate <=> 2-(alpha-Hydroxyethyl)thiamine diphosphate + CO2 (R00014, EC 1.2.4.1). Catalysed by pyruvate dehydrogenase E1 component subunit alpha: 111259367; pyruvate dehydrogenase E1 component subunit beta: Pdhb (111260202), 111273244.
2) 2-(alpha-Hydroxyethyl)thiamine diphosphate + Enzyme N6-(lipoyl)lysine <=> [Dihydrolipoyllysine-residue acetyltransferase] S-acetyldihydrolipoyllysine + Thiamin diphosphate (R03270, EC 1.2.4.1). Catalysed by pyruvate dehydrogenase E1 component subunit alpha: 111259367; pyruvate dehydrogenase E1 component subunit beta: Pdhb, 111273244.
3) [Dihydrolipoyllysine-residue acetyltransferase] S-acetyldihydrolipoyllysine <=> Acetyl-CoA + Enzyme N6-(dihydrolipoyl)lysine. Acetyl-CoA + Enzyme N6-(dihydrolipoyl)lysine <=> CoA + [Dihydrolipoyllysine-residue acetyltransferase] S-acetyldihydrolipoyllysine (R02569, EC 2.3.1.12). Catalysed by pyruvate dehydrogenase E2 component (dihydrolipoyllysine-residue acetyltransferase): muc (111269747).
  Alternative to steps 1-3: Pyruvate => Acetyl-CoA. Pyruvate + CoA + NAD+ <=> Acetyl-CoA + CO2 + NADH + H+ (R00209, EC 1.2.1.104). Catalysed by pyruvate dehydrogenase E1 component subunit alpha: 111259367; pyruvate dehydrogenase E1 component subunit beta: Pdhb, 111273244; dihydrolipoyl dehydrogenase: 111273247, 111273379, 111258600; pyruvate dehydrogenase E2 component (dihydrolipoyllysine-residue acetyltransferase): muc.
4) Enzyme N6-(dihydrolipoyl)lysine <=> Enzyme N6-(lipoyl)lysine. Enzyme N6-(dihydrolipoyl)lysine + NAD+ <=> Enzyme N6-(lipoyl)lysine + NADH + H+ (R07618, EC 1.8.1.4). Catalysed by dihydrolipoyl dehydrogenase: 111273247, 111273379, 111258600.

[Further reactions]
  (S)-Malate <=> Pyruvate + CO2. (S)-Malate + NADP+ <=> Pyruvate + CO2 + NADPH + H+ (R00216, EC 1.1.1.40). Catalysed by malate dehydrogenase (oxaloacetate-decarboxylating)(NADP+): 111272908.
  Oxaloacetate <=> (S)-Malate. (S)-Malate + NAD+ <=> Oxaloacetate + NADH + H+ (R00342, EC 1.1.1.37). Catalysed by malate dehydrogenase: Mdh1 (111262741); malate dehydrogenase: Mdh2 (111267735).
  Phosphoenolpyruvate => Pyruvate. ATP + Pyruvate <=> ADP + Phosphoenolpyruvate (R00200, EC 2.7.1.40). Catalysed by pyruvate kinase: 111266749.
  Acetyl phosphate => Acetate. Acetyl phosphate + H2O <=> Acetate + Orthophosphate (R00317, EC 3.6.1.7). Catalysed by acylphosphatase: 111268313, 111270466.
  Acetate <=> Acetyl adenylate. ATP + Acetate <=> Diphosphate + Acetyl adenylate (R00316, EC 6.2.1.1). Catalysed by acetyl-CoA synthetase: AcCoAS (111263371).
  Acetyl adenylate <=> Acetyl-CoA. Acetyl adenylate + CoA <=> AMP + Acetyl-CoA (R00236, EC 6.2.1.1). Catalysed by acetyl-CoA synthetase: AcCoAS.
  Acetyl-CoA => Acetoacetyl-CoA. 2 Acetyl-CoA <=> CoA + Acetoacetyl-CoA (R00238, EC 2.3.1.9). Catalysed by acetyl-CoA C-acetyltransferase: 111273353, Acat1 (111264893).
  Pyruvate => Oxaloacetate. ATP + Pyruvate + HCO3- <=> ADP + Orthophosphate + Oxaloacetate (R00344, EC 6.4.1.1). Catalysed by pyruvate carboxylase: 111264838.
  Acetyl-CoA => Malonyl-CoA. ATP + Acetyl-CoA + HCO3- <=> ADP + Orthophosphate + Malonyl-CoA (R00742, EC 6.4.1.2). Catalysed by acetyl-CoA carboxylase / biotin carboxylase 1: ACC (111263061).
  (R)-Lactate => Pyruvate. (R)-Lactate + 2 Ferricytochrome c <=> Pyruvate + 2 Ferrocytochrome c + 2 H+ (R00197, EC 1.1.2.4). Catalysed by D-lactate dehydrogenase (cytochrome): 111271149.
  Phosphoenolpyruvate => Pyruvate. Nucleoside triphosphate + Pyruvate <=> NDP + Phosphoenolpyruvate (R02320, EC 2.7.1.40). Catalysed by pyruvate kinase: 111266749.
  Oxaloacetate <=> Phosphoenolpyruvate. GTP + Oxaloacetate <=> GDP + Phosphoenolpyruvate + CO2 (R00431, EC 4.1.1.32). Catalysed by phosphoenolpyruvate carboxykinase (GTP): 111264011.
  Oxaloacetate <=> Phosphoenolpyruvate. ITP + Oxaloacetate <=> IDP + Phosphoenolpyruvate + CO2 (R00726, EC 4.1.1.32). Catalysed by phosphoenolpyruvate carboxykinase (GTP): 111264011.
  (S)-Malate <=> Fumarate. (S)-Malate <=> Fumarate + H2O (R01082, EC 4.2.1.2). Catalysed by fumarate hydratase, class II: 111263523.
  Acetaldehyde <=> Acetate. Acetaldehyde + NAD+ + H2O <=> Acetate + NADH + H+ (R00710, EC 1.2.1.3). Catalysed by aldehyde dehydrogenase (NAD+): 111261316, 111272954, Aldh (111267446); aldehyde dehydrogenase family 7 member A1: Aldh7A1 (111266963).
  Ethanol <=> Acetaldehyde. Ethanol + NAD+ <=> Acetaldehyde + NADH + H+ (R00754, EC 1.1.1.1). Catalysed by S-(hydroxymethyl)glutathione dehydrogenase / alcohol dehydrogenase: Fdh (111265951).
  (R)-S-Lactoylglutathione => (R)-Lactate. (R)-S-Lactoylglutathione + H2O <=> Glutathione + (R)-Lactate (R01736, EC 3.1.2.6). Catalysed by hydroxyacylglutathione hydrolase: tzn (111272409).
  (R)-Lactaldehyde <=> Methylglyoxal. (R)-Lactaldehyde + NAD+ <=> Methylglyoxal + NADH + H+ (R02527, EC 1.1.1.79). Catalysed by glyoxylate/hydroxypyruvate reductase: 111260391.
  (R)-S-Lactoylglutathione <=> Methylglyoxal. (R)-S-Lactoylglutathione <=> Glutathione + Methylglyoxal (R02530, EC 4.4.1.5). Catalysed by lactoylglutathione lyase: Glo1 (111258611).

[Compounds on the reference map, across all species]
Pyruvate; Acetyl-CoA; Acetate; Oxaloacetate; Succinate; Formate; Thiamin diphosphate; Phosphoenolpyruvate; Malonyl-CoA; Acetaldehyde; Fumarate; (S)-Malate; (S)-Lactate; Acetyl phosphate; (R)-Lactate; Acetoacetyl-CoA; (S)-Lactaldehyde; Ethanol; Methylglyoxal; (R)-Lactaldehyde; (R)-2-Hydroxybutane-1,2,4-tricarboxylate; (R)-2-Ethylmalate; alpha-Isopropylmalate; Acetylenedicarboxylate; (R)-S-Lactoylglutathione; 2-Hydroxyethylenedicarboxylate; 2-(alpha-Hydroxyethyl)thiamine diphosphate; Acetyl adenylate; 2-Propylmalate; Enzyme N6-(lipoyl)lysine; Enzyme N6-(dihydrolipoyl)lysine; [Dihydrolipoyllysine-residue acetyltransferase] S-acetyldihydrolipoyllysine

[Modules complete in this genome]
  Pyruvate oxidation, pyruvate => acetyl-CoA (M00307)

[Related pathways]
  Glycolysis / Gluconeogenesis; Citrate cycle (TCA cycle); Fatty acid biosynthesis; Alanine, aspartate and glutamate metabolism; Glycine, serine and threonine metabolism; Valine, leucine and isoleucine biosynthesis; Glyoxylate and dicarboxylate metabolism; Propanoate metabolism; Butanoate metabolism; Nicotinate and nicotinamide metabolism
